Organism: Alectoria fallacina. Proteins placed by automatic annotation (unreviewed entries).

Sub-pathway: L-glutamate 5-semialdehyde from L-glutamate
Step 2 of 2: glutamate-5-semialdehyde dehydrogenase (EC 1.2.1.41). Genes: ALECFALPRED_003239 (A0A8H3FQ75)
  L-glutamate 5-semialdehyde + phosphate + NADP(+) = L-glutamyl 5-phosphate + NADPH + H(+) [RHEA:19541]

Sub-pathway: L-proline from L-glutamate 5-semialdehyde
Step 1 of 1: pyrroline-5-carboxylate reductase (EC 1.5.1.2). Genes: PRO3_1 (ALECFALPRED_007207, A0A8H3IEZ3)
  L-proline + NADP(+) = (S)-1-pyrroline-5-carboxylate + NADPH + 2 H(+) [RHEA:14109]

Not placed at a step:
Other members. Genes: CAR2 (ALECFALPRED_001023, A0A8H3I6W6)

Pathway: L-proline biosynthesis (amino-acid biosynthesis) in Alectoria fallacina.
